Pathway: C5-Branched dibasic acid metabolism - Alistipes finegoldii
KEGG pathway afd00660
Organism: Alistipes finegoldii (Prokaryotes > Bacteria > Bacteroidota > Alistipes)
Projected from a reference pathway through KEGG orthologs, so not all of it need apply to this organism.
Class: Metabolism > Carbohydrate metabolism

Isoleucine biosynthesis, pyruvate => 2-oxobutanoate (module M00535, complete in this genome)
1) Pyruvate => (R)-2-Methylmalate. Acetyl-CoA + Pyruvate + H2O <=> (R)-2-Methylmalate + CoA (R07399, EC 2.3.3.21). Catalysed by (R)-citramalate synthase: Alfi_1453.
2) (R)-2-Methylmalate <=> 2-Methylmaleate. (R)-2-Methylmalate <=> 2-Methylmaleate + H2O (R03896, EC 4.2.1.35). Catalysed by 3-isopropylmalate/(R)-2-methylmalate dehydratase large subunit: Alfi_1451; 3-isopropylmalate/(R)-2-methylmalate dehydratase small subunit: Alfi_1452.
3) 2-Methylmaleate <=> D-erythro-3-Methylmalate. 2-Methylmaleate + H2O <=> D-erythro-3-Methylmalate (R03898, EC 4.2.1.35). Catalysed by 3-isopropylmalate/(R)-2-methylmalate dehydratase large subunit: Alfi_1451; 3-isopropylmalate/(R)-2-methylmalate dehydratase small subunit: Alfi_1452.
4) D-erythro-3-Methylmalate <=> 2-Oxobutanoate. 2-Oxobutanoate + CO2 + NADH + H+ <=> D-erythro-3-Methylmalate + NAD+ (R00994, EC 1.1.1.85). Catalysed by 3-isopropylmalate dehydrogenase: Alfi_1454.

Further reactions
* Pyruvate => (S)-2-Acetolactate. (S)-2-Acetolactate + CO2 <=> 2 Pyruvate (R00226, EC 2.2.1.6). Catalysed by acetolactate synthase I/II/III large subunit: Alfi_1458; acetolactate synthase I/III small subunit: Alfi_1459.

Modules complete in this genome
* Isoleucine biosynthesis, pyruvate => 2-oxobutanoate (M00535)
